Ascorbate and aldarate metabolism in Pyrenophora teres f. teres (strain 0-1)
Subsystem of Path2Models BMID000000141930, a genome-scale metabolic model of Pyrenophora teres f. teres (strain 0-1). It holds 4 reactions and 5 genes.
The model assigns no subsystems; reactions are grouped by the KEGG pathway of their KEGG reaction, so a group may be only a fragment of its pathway. Arrows are two-way because the pipeline did not curate directions.

1. 2,5-dioxopentanoate:NADP+ 5-oxidoreductase (MNXR5727_i), EC 1.2.1.-, 1.2.1.26, 1.2.1.3
   H2O + NADP(+) + 2,5-dioxopentanoate <-> 2 H(+) + 2-oxoglutarate + NADPH  (intracellular)
   Genes: PTT_20217

2. myo-Inositol:oxygen oxidoreductase (MNXR3107_i), EC 1.13.99.1
   H(+) + H2O + D-glucopyranuronate <-> myo-inositol + dioxygen  (intracellular)
   Genes: PTT_19218

3. L-Gulono-1,4-lactone lactonohydrolase (MNXR5652_i), EC 3.1.1.17, 3.1.1.25
   H2O + L-gulono-1,4-lactone <-> H(+) + L-gulonate  (intracellular)
   Genes: PTT_07298 or PTT_09334 or PTT_18952

4. D-Glucuronolactone:NAD+ oxidoreductase (MNXR31570_i), EC 1.2.1.3
   3 H(+) + NADH(2-) + D-glucarate <-> D-glucurono-6,3-lactone + 2 H2O + NAD(+)  (intracellular)
   Genes: PTT_20217

Genes: PTT_20217, PTT_19218, PTT_07298, PTT_09334, PTT_18952